EMBL GEMs Rhizobium oryzae B4P: Transport, Inner Membrane (part 2 of 2)
Organism: Rhizobium oryzae B4P
145 reactions and 146 genes.
The model file names no subsystems; reactions are grouped by the subsystem or pathway that their identifiers have in BiGG, VMH, KEGG or MetaCyc, so a group may be only a fragment of its pathway.

74. Ornithine transport via ABC system (periplasm), EC 3.6.3.21
   ATP [cytosol] + H2O [cytosol] + Ornithine [periplasm] => ADP [cytosol] + H+ [cytosol] + Ornithine [cytosol] + Phosphate [cytosol]
   Genes: WP_085420429.1 and WP_085420430.1 and WP_085420797.1 and WP_085424302.1

75. Orotate transport via proton symport (2 H) (periplasm)
   2 H+ [periplasm] + Orotate [periplasm] => 2 H+ [cytosol] + Orotate [cytosol]
   Genes: WP_085421012.1 or WP_085423726.1

76. Oxalate:Formate antiporter (periplasm)
   Formate [cytosol] + Oxalate [periplasm] <=> Oxalate [cytosol] + Formate [periplasm]
   Genes: WP_085422017.1

77. Phosphatidate transport via ABC system (n-C12:0, periplasm)
   ATP [cytosol] + H2O [cytosol] + 1,2-didodecanoyl-sn-glycerol 3-phosphate [cytosol] => ADP [cytosol] + H+ [cytosol] + Phosphate [cytosol] + 1,2-didodecanoyl-sn-glycerol 3-phosphate [periplasm]
   Genes: WP_085421954.1

78. Phosphatidate transport via ABC system (n-C14:0, periplasm)
   ATP [cytosol] + H2O [cytosol] + 1,2-ditetradecanoyl-sn-glycerol 3-phosphate [cytosol] => ADP [cytosol] + H+ [cytosol] + Phosphate [cytosol] + 1,2-ditetradecanoyl-sn-glycerol 3-phosphate [periplasm]
   Genes: WP_085421954.1

79. Phosphatidate transport via ABC system (n-C14:1, periplasm)
   ATP [cytosol] + H2O [cytosol] + 1,2-ditetradec-7-enoyl-sn-glycerol 3-phosphate [cytosol] => ADP [cytosol] + H+ [cytosol] + Phosphate [cytosol] + 1,2-ditetradec-7-enoyl-sn-glycerol 3-phosphate [periplasm]
   Genes: WP_085421954.1

80. Phosphatidate transport via ABC system (n-C16:0, periplasm)
   ATP [cytosol] + H2O [cytosol] + 1,2-dihexadecanoyl-sn-glycerol 3-phosphate [cytosol] => ADP [cytosol] + H+ [cytosol] + Phosphate [cytosol] + 1,2-dihexadecanoyl-sn-glycerol 3-phosphate [periplasm]
   Genes: WP_085421954.1

81. Phosphatidate transport via ABC system (n-C16:1, periplasm)
   ATP [cytosol] + H2O [cytosol] + 1,2-dihexadec-9-enoyl-sn-glycerol 3-phosphate [cytosol] => ADP [cytosol] + H+ [cytosol] + Phosphate [cytosol] + 1,2-dihexadec-9-enoyl-sn-glycerol 3-phosphate [periplasm]
   Genes: WP_085421954.1

82. Phosphatidate transport via ABC system (n-C18:0, periplasm)
   ATP [cytosol] + H2O [cytosol] + 1,2-dioctadecanoyl-sn-glycerol 3-phosphate [cytosol] => ADP [cytosol] + H+ [cytosol] + Phosphate [cytosol] + 1,2-dioctadecanoyl-sn-glycerol 3-phosphate [periplasm]
   Genes: WP_085421954.1

83. Phosphatidate transport via ABC system (n-C18:1, periplasm)
   ATP [cytosol] + H2O [cytosol] + 1,2-dioctadec-11-enoyl-sn-glycerol 3-phosphate [cytosol] => ADP [cytosol] + H+ [cytosol] + Phosphate [cytosol] + 1,2-dioctadec-11-enoyl-sn-glycerol 3-phosphate [periplasm]
   Genes: WP_085421954.1

84. Phosphatidylethanolamine transport via ABC system (n-C12:0, periplasm)
   ATP [cytosol] + H2O [cytosol] + Phosphatidylethanolamine (didodecanoyl, n-C12:0) [cytosol] => ADP [cytosol] + H+ [cytosol] + Phosphate [cytosol] + Phosphatidylethanolamine (didodecanoyl, n-C12:0) [periplasm]
   Genes: WP_085421954.1 or WP_085423210.1

85. Phosphatidylethanolamine transport via ABC system (n-C14:0, periplasm)
   ATP [cytosol] + H2O [cytosol] + Phosphatidylethanolamine (ditetradecanoyl, n-C14:0) [cytosol] => ADP [cytosol] + H+ [cytosol] + Phosphate [cytosol] + Phosphatidylethanolamine (ditetradecanoyl, n-C14:0) [periplasm]
   Genes: WP_085421954.1

86. Phosphatidylethanolamine transport via ABC system (n-C14:1, periplasm)
   ATP [cytosol] + H2O [cytosol] + Phosphatidylethanolamine (ditetradec-7-enoyl, n-C14:1) [cytosol] => ADP [cytosol] + H+ [cytosol] + Phosphate [cytosol] + Phosphatidylethanolamine (ditetradec-7-enoyl, n-C14:1) [periplasm]
   Genes: WP_085421954.1

87. Phosphatidylethanolamine transport via ABC system (n-C16:0, periplasm)
   ATP [cytosol] + H2O [cytosol] + Phosphatidylethanolamine (dihexadecanoyl, n-C16:0) [cytosol] => ADP [cytosol] + H+ [cytosol] + Phosphate [cytosol] + Phosphatidylethanolamine (dihexadecanoyl, n-C16:0) [periplasm]
   Genes: WP_085421954.1 or WP_085423210.1

88. Phosphatidylethanolamine transport via ABC system (n-C16:1, periplasm)
   ATP [cytosol] + H2O [cytosol] + Phosphatidylethanolamine (dihexadec-9enoyl, n-C16:1) [cytosol] => ADP [cytosol] + H+ [cytosol] + Phosphate [cytosol] + Phosphatidylethanolamine (dihexadec-9enoyl, n-C16:1) [periplasm]
   Genes: WP_085421954.1 or WP_085423210.1

89. Phosphatidylethanolamine transport via ABC system (n-C18:0, periplasm)
   ATP [cytosol] + H2O [cytosol] + Phosphatidylethanolamine (dioctadecanoyl, n-C18:0) [cytosol] => ADP [cytosol] + H+ [cytosol] + Phosphate [cytosol] + Phosphatidylethanolamine (dioctadecanoyl, n-C18:0) [periplasm]
   Genes: WP_085421954.1 or WP_085423210.1

90. Phosphatidylethanolamine transport via ABC system (n-C18:1, periplasm)
   ATP [cytosol] + H2O [cytosol] + Phosphatidylethanolamine (dioctadec-11-enoyl, n-C18:1) [cytosol] => ADP [cytosol] + H+ [cytosol] + Phosphate [cytosol] + Phosphatidylethanolamine (dioctadec-11-enoyl, n-C18:1) [periplasm]
   Genes: WP_085421954.1 or WP_085423210.1

91. Phosphatidylglycerol transport via ABC system (n-C12:0, periplasm)
   ATP [cytosol] + H2O [cytosol] + Phosphatidylglycerol (didodecanoyl, n-C12:0) [cytosol] => ADP [cytosol] + H+ [cytosol] + Phosphate [cytosol] + Phosphatidylglycerol (didodecanoyl, n-C12:0) [periplasm]
   Genes: WP_085421954.1

92. Phosphatidylglycerol transport via ABC system (n-C14:0, periplasm)
   ATP [cytosol] + H2O [cytosol] + Phosphatidylglycerol (ditetradecanoyl, n-C14:0) [cytosol] => ADP [cytosol] + H+ [cytosol] + Phosphate [cytosol] + Phosphatidylglycerol (ditetradecanoyl, n-C14:0) [periplasm]
   Genes: WP_085421954.1

93. Phosphatidylglycerol transport via ABC system (n-C14:1, periplasm)
   ATP [cytosol] + H2O [cytosol] + Phosphatidylglycerol (ditetradec-7-enoyl, n-C14:1) [cytosol] => ADP [cytosol] + H+ [cytosol] + Phosphate [cytosol] + Phosphatidylglycerol (ditetradec-7-enoyl, n-C14:1) [periplasm]
   Genes: WP_085421954.1

94. Phosphatidylglycerol transport via ABC system (n-C16:0, periplasm)
   ATP [cytosol] + H2O [cytosol] + Phosphatidylglycerol (dihexadecanoyl, n-C16:0) [cytosol] => ADP [cytosol] + H+ [cytosol] + Phosphate [cytosol] + Phosphatidylglycerol (dihexadecanoyl, n-C16:0) [periplasm]
   Genes: WP_085421954.1

95. Phosphatidylglycerol transport via ABC system (n-C16:1, periplasm)
   ATP [cytosol] + H2O [cytosol] + Phosphatidylglycerol (dihexadec-9-enoyl, n-C16:1) [cytosol] => ADP [cytosol] + H+ [cytosol] + Phosphate [cytosol] + Phosphatidylglycerol (dihexadec-9-enoyl, n-C16:1) [periplasm]
   Genes: WP_085421954.1

96. Phosphatidylglycerol transport via ABC system (n-C18:0, periplasm)
   ATP [cytosol] + H2O [cytosol] + Phosphatidylglycerol (dioctadecanoyl, n-C18:0) [cytosol] => ADP [cytosol] + H+ [cytosol] + Phosphate [cytosol] + Phosphatidylglycerol (dioctadecanoyl, n-C18:0) [periplasm]
   Genes: WP_085421954.1

97. Phosphatidylglycerol transport via ABC system (n-C18:1, periplasm)
   ATP [cytosol] + H2O [cytosol] + Phosphatidylglycerol (dioctadec-11-enoyl, n-C18:1) [cytosol] => ADP [cytosol] + H+ [cytosol] + Phosphate [cytosol] + Phosphatidylglycerol (dioctadec-11-enoyl, n-C18:1) [periplasm]
   Genes: WP_085421954.1

98. Phosphatidylglycerophosphate transport via ABC system (n-C12:0, periplasm)
   ATP [cytosol] + H2O [cytosol] + Phosphatidylglycerophosphate (didodecanoyl, n-C12:0) [cytosol] => ADP [cytosol] + H+ [cytosol] + Phosphate [cytosol] + Phosphatidylglycerophosphate (didodecanoyl, n-C12:0) [periplasm]
   Genes: WP_085421954.1 or WP_085423210.1

99. Phosphatidylglycerophosphate transport via ABC system (n-C14:0, periplasm)
   ATP [cytosol] + H2O [cytosol] + Phosphatidylglycerophosphate (ditetradecanoyl, n-C14:0) [cytosol] => ADP [cytosol] + H+ [cytosol] + Phosphate [cytosol] + Phosphatidylglycerophosphate (ditetradecanoyl, n-C14:0) [periplasm]
   Genes: WP_085421954.1

100. Phosphatidylglycerophosphate transport via ABC system (n-C14:1, periplasm)
   ATP [cytosol] + H2O [cytosol] + Phosphatidylglycerophosphate (ditetradec-7-enoyl, n-C14:1) [cytosol] => ADP [cytosol] + H+ [cytosol] + Phosphate [cytosol] + Phosphatidylglycerophosphate (ditetradec-7-enoyl, n-C14:1) [periplasm]
   Genes: WP_085421954.1

101. Phosphatidylglycerophosphate transport via ABC system (n-C16:0, periplasm)
   ATP [cytosol] + H2O [cytosol] + Phosphatidylglycerophosphate (dihexadecanoyl, n-C16:0) [cytosol] => ADP [cytosol] + H+ [cytosol] + Phosphate [cytosol] + Phosphatidylglycerophosphate (dihexadecanoyl, n-C16:0) [periplasm]
   Genes: WP_085421954.1 or WP_085423210.1

102. Phosphatidylglycerophosphate transport via ABC system (n-C16:1, periplasm)
   ATP [cytosol] + H2O [cytosol] + Phosphatidylglycerophosphate (dihexadec-9-enoyl, n-C16:1) [cytosol] => ADP [cytosol] + H+ [cytosol] + Phosphate [cytosol] + Phosphatidylglycerophosphate (dihexadec-9-enoyl, n-C16:1) [periplasm]
   Genes: WP_085421954.1 or WP_085423210.1

103. Phosphatidylglycerophosphate transport via ABC system (n-C18:0, periplasm)
   ATP [cytosol] + H2O [cytosol] + Phosphatidylglycerophosphate (dioctadecanoyl, n-C18:0) [cytosol] => ADP [cytosol] + H+ [cytosol] + Phosphate [cytosol] + Phosphatidylglycerophosphate (dioctadecanoyl, n-C18:0) [periplasm]
   Genes: WP_085421954.1 or WP_085423210.1

104. Phosphatidylglycerophosphate transport via ABC system (n-C18:1, periplasm)
   ATP [cytosol] + H2O [cytosol] + Phosphatidylglycerophosphate (dioctadec-11-enoyl, n-C18:1) [cytosol] => ADP [cytosol] + H+ [cytosol] + Phosphate [cytosol] + Phosphatidylglycerophosphate (dioctadec-11-enoyl, n-C18:1) [periplasm]
   Genes: WP_085421954.1 or WP_085423210.1

105. Phosphate transport in via three Na+ symporter (periplasm)
   3 Sodium [periplasm] + Phosphate [periplasm] => 3 Sodium [cytosol] + Phosphate [cytosol]
   Genes: WP_085424937.1

106. Inorganic diphosphatase (one proton translocation) (periplasm), EC 3.6.1.1
   H2O [cytosol] + Diphosphate [cytosol] => 2 Phosphate [cytosol] + H+ [periplasm]
   Genes: WP_085422988.1

107. H+/Propionate symporter (periplasm)
   H+ [periplasm] + Propionate (n-C3:0) [periplasm] => H+ [cytosol] + Propionate (n-C3:0) [cytosol]

108. 3-phenylpropionate transport via proton symport, reversible (periplasm)
   H+ [periplasm] + Phenylpropanoate [periplasm] <=> H+ [cytosol] + Phenylpropanoate [cytosol]
   Genes: WP_085425094.1

109. L-proline transport via ABC system (periplasm)
   ATP [cytosol] + H2O [cytosol] + L-Proline [periplasm] => ADP [cytosol] + H+ [cytosol] + Phosphate [cytosol] + L-Proline [cytosol]
   Genes: (WP_085424978.1 and WP_085424980.1 and WP_085425163.1) or (WP_085424206.1 and WP_085424207.1 and WP_085424208.1 and WP_085424209.1) or (WP_085422195.1 and WP_085422197.1 and WP_085422198.1 and WP_085422199.1 and WP_085422200.1)

110. L-proline reversible transport via proton symport (periplasm)
   H+ [periplasm] + L-Proline [periplasm] <=> H+ [cytosol] + L-Proline [cytosol]
   Genes: WP_085421577.1

111. L-Prolinylglycine (Pro-Gly) transport via ABC system (periplasm)
   ATP [cytosol] + H2O [cytosol] + L-Prolinylglycine [periplasm] => ADP [cytosol] + H+ [cytosol] + Phosphate [cytosol] + L-Prolinylglycine [cytosol]
   Genes: (WP_085419789.1 and WP_085419790.1 and WP_085419791.1 and WP_085419792.1 and WP_085419793.1) or (WP_085419789.1 and WP_085419790.1 and WP_085419791.1 and WP_085419793.1 and WP_085420700.1) or (WP_085419789.1 and WP_085419791.1 and WP_085419793.1 and WP_085421265.1 and WP_085424810.1)

112. Putrescine transport via ABC system (periplasm), EC 3.6.3.31
   ATP [cytosol] + H2O [cytosol] + Putrescine [periplasm] => ADP [cytosol] + H+ [cytosol] + Phosphate [cytosol] + Putrescine [cytosol]
   Genes: WP_085420533.1 or (WP_085420448.1 and WP_085420449.1 and WP_085421098.1 and WP_085421099.1) or (WP_085420448.1 and WP_085421098.1 and WP_085421099.1 and WP_085421221.1) or (WP_085420534.1 and WP_085423817.1 and WP_085423818.1 and WP_085423819.1) or (WP_085422390.1 and WP_085422391.1 and WP_085422392.1 and WP_085422393.1) or (WP_085422391.1 and WP_085422392.1 and WP_085422393.1 and WP_085422805.1)

113. D-ribose transport via ABC system (periplasm), EC 3.6.3.17
   ATP [cytosol] + H2O [cytosol] + D-Ribose [periplasm] => ADP [cytosol] + H+ [cytosol] + Phosphate [cytosol] + D-Ribose [cytosol]
   Genes: WP_085420833.1 or (WP_085424741.1 and WP_085424742.1 and WP_085425133.1) or (WP_085420822.1 and WP_085424741.1 and WP_085424742.1 and WP_085424743.1) or (WP_085424741.1 and WP_085424742.1 and WP_085424743.1 and WP_085425133.1)

114. Salmochelin S4 transport via ABC system periplasm
   ATP [cytosol] + H2O [cytosol] + Salmochelin-S4 [cytosol] => ADP [cytosol] + H+ [cytosol] + Phosphate [cytosol] + Salmochelin-S4 [periplasm]
   Genes: WP_085421765.1

115. L-serine reversible transport via proton symport (periplasm)
   H+ [periplasm] + L-Serine [periplasm] <=> H+ [cytosol] + L-Serine [cytosol]

116. Shikimate transport in via proton symport (periplasm)
   H+ [periplasm] + Shikimate [periplasm] => H+ [cytosol] + Shikimate [cytosol]
   Genes: WP_085421577.1 or WP_085424655.1

117. Sulfite transport via ABC system (periplasm)
   ATP [cytosol] + H2O [cytosol] + Sulfite [periplasm] => ADP [cytosol] + H+ [cytosol] + Phosphate [cytosol] + Sulfite [cytosol]
   Genes: WP_085422625.1 and WP_085422626.1 and WP_085422627.1 and WP_085422628.1

118. Spermidine transport via ABC system (periplasm), EC 3.6.3.31
   ATP [cytosol] + H2O [cytosol] + Spermidine [periplasm] => ADP [cytosol] + H+ [cytosol] + Phosphate [cytosol] + Spermidine [cytosol]
   Genes: (WP_085420448.1 and WP_085420449.1 and WP_085421098.1 and WP_085421099.1) or (WP_085420448.1 and WP_085421098.1 and WP_085421099.1 and WP_085421221.1) or (WP_085420534.1 and WP_085423817.1 and WP_085423818.1 and WP_085423819.1)

119. Sulfoacetate transport via ABC system (periplasm)
   ATP [cytosol] + H2O [cytosol] + Sulfoacetate [periplasm] => ADP [cytosol] + H+ [cytosol] + Phosphate [cytosol] + Sulfoacetate [cytosol]
   Genes: (WP_085421005.1 and WP_085421782.1 and WP_085421783.1) or (WP_085421782.1 and WP_085421783.1 and WP_085421784.1)

120. T4HCINNM transport via diffusion  periplasm
   Trans 4 Hydroxycinnamate [periplasm] <=> Trans 4 Hydroxycinnamate [cytosol]

121. Taurine transport via ABC system (periplasm), EC 3.6.3.36
   ATP [cytosol] + H2O [cytosol] + Taurine [periplasm] => ADP [cytosol] + H+ [cytosol] + Phosphate [cytosol] + Taurine [cytosol]
   Genes: WP_085421364.1 and WP_085421782.1 and WP_085421783.1

122. L-tyrosine reversible transport via proton symport (periplasm)
   H+ [periplasm] + L-Tyrosine [periplasm] <=> H+ [cytosol] + L-Tyrosine [cytosol]
   Genes: WP_085419608.1 or WP_085419779.1

123. Urea transport via facilitate diffusion (periplasm)
   Urea [periplasm] <=> Urea [cytosol]

124. L-valine transport via ABC system (periplasm)
   ATP [cytosol] + H2O [cytosol] + L-Valine [periplasm] => ADP [cytosol] + H+ [cytosol] + Phosphate [cytosol] + L-Valine [cytosol]
   Genes: (WP_085424206.1 and WP_085424207.1 and WP_085424208.1 and WP_085424209.1) or (WP_085420027.1 and WP_085420029.1 and WP_085420030.1 and WP_085420032.1 and WP_085422197.1) or (WP_085420029.1 and WP_085420030.1 and WP_085420031.1 and WP_085420032.1 and WP_085424989.1) or (WP_085420924.1 and WP_085420925.1 and WP_085420926.1 and WP_085421535.1 and WP_085424027.1)

125. Vanillateproton symport transport
   H+ [periplasm] + Vanillate [periplasm] <=> H+ [cytosol] + Vanillate [cytosol]
   Genes: WP_085424952.1

126. D-xylose transport via ABC system (periplasm)
   ATP [cytosol] + H2O [cytosol] + D-Xylose [periplasm] => ADP [cytosol] + H+ [cytosol] + Phosphate [cytosol] + D-Xylose [cytosol]
   Genes: WP_085424737.1 and WP_085424738.1 and WP_085425061.1

127. L-xylulose transport in via proton symport (periplasm)
   H+ [periplasm] + L-Xylulose [periplasm] => H+ [cytosol] + L-Xylulose [cytosol]
   Genes: WP_085421152.1 and WP_085421319.1 and WP_085424757.1

128. L-arabinose transport via proton symport (periplasm)
   L-Arabinose [periplasm] + H+ [periplasm] <=> L-Arabinose [cytosol] + H+ [cytosol]

129. L-arabinose transport via proton antiport (periplasm)
   L-Arabinose [cytosol] + H+ [periplasm] => H+ [cytosol] + L-Arabinose [periplasm]
   Genes: WP_085424281.1

130. L-arginine transport via ABC system (periplasm), EC 3.6.3.21
   ATP [cytosol] + H2O [cytosol] + L-Arginine [periplasm] => ADP [cytosol] + L-Arginine [cytosol] + H+ [cytosol] + Phosphate [cytosol]
   Genes: (WP_085420824.1 and WP_085421703.1) or (WP_085420429.1 and WP_085420430.1 and WP_085420797.1 and WP_085424302.1) or (WP_085424206.1 and WP_085424207.1 and WP_085424208.1 and WP_085424209.1)

131. L-arginine transport out via proton antiport (cytoplasm to periplasm)
   L-Arginine [cytosol] + H+ [periplasm] => H+ [cytosol] + L-Arginine [periplasm]
   Genes: WP_085422875.1

132. D-carnitine outward transport (H+ antiport)
   D-Carnitine [periplasm] + H+ [periplasm] <=> D-Carnitine [cytosol] + H+ [cytosol]
   Genes: WP_085421577.1

133. L-carnitine/D-carnitine antiporter (periplasm)
   D-Carnitine [cytosol] + L-Carnitine [periplasm] => L-Carnitine [cytosol] + D-Carnitine [periplasm]

134. L-cysteine uptake via ABC system (periplasm), EC 3.6.3.21
   ATP [cytosol] + H2O [cytosol] + L-Cysteine [periplasm] => ADP [cytosol] + L-Cysteine [cytosol] + H+ [cytosol] + Phosphate [cytosol]
   Genes: WP_085421062.1 and WP_085421654.1 and WP_085423302.1

135. L-cysteine export via facilitated transport
   L-Cysteine [cytosol] => L-Cysteine [periplasm]
   Genes: WP_085424607.1 or WP_085425054.1

136. Glutathione export via ABC system (cytoplasm to periplasm)
   ATP [cytosol] + Reduced glutathione [cytosol] + H2O [cytosol] => ADP [cytosol] + H+ [cytosol] + Phosphate [cytosol] + Reduced glutathione [periplasm]

137. Reduced glutathione via ABC system (periplasm)
   ATP [cytosol] + H2O [cytosol] + Reduced glutathione [periplasm] => ADP [cytosol] + Reduced glutathione [cytosol] + H+ [cytosol] + Phosphate [cytosol]
   Genes: (WP_085420701.1 and WP_085420957.1 and WP_085420976.1 and WP_085425078.1) or (WP_085420957.1 and WP_085420976.1 and WP_085424187.1 and WP_085425078.1)

138. Indole transport via proton symport, irreversible (periplasm)
   H+ [cytosol] + Indole [cytosol] => H+ [periplasm] + Indole [periplasm]
   Genes: WP_085421688.1 or (WP_085421490.1 and WP_085421688.1)

139. Indole transport via proton symport, reversible (periplasm)
   H+ [periplasm] + Indole [periplasm] <=> H+ [cytosol] + Indole [cytosol]

140. L-lysine transport via ABC system (periplasm), EC 3.6.3.21
   ATP [cytosol] + H2O [cytosol] + L-Lysine [periplasm] => ADP [cytosol] + H+ [cytosol] + L-Lysine [cytosol] + Phosphate [cytosol]
   Genes: (WP_085420824.1 and WP_085421703.1) or (WP_085420429.1 and WP_085420430.1 and WP_085420797.1 and WP_085424302.1) or (WP_085421063.1 and WP_085422405.1 and WP_085424301.1 and WP_085424302.1)

141. L-lysine transport out via proton antiport (cytoplasm to periplasm)
   L-Lysine [cytosol] + H+ [periplasm] => H+ [cytosol] + L-Lysine [periplasm]
   Genes: WP_085420438.1 or WP_085422875.1

142. Succinate transport via proton symport (2 H) (periplasm)
   2 H+ [periplasm] + Succinate [periplasm] => 2 H+ [cytosol] + Succinate [cytosol]
   Genes: WP_085421012.1 or WP_085423726.1

143. Succinate transport out via proton antiport (periplasm)
   Succinate [cytosol] + H+ [periplasm] => H+ [cytosol] + Succinate [periplasm]

144. L-threonine transport via ABC system (periplasm)
   ATP [cytosol] + H2O [cytosol] + L-Threonine [periplasm] => ADP [cytosol] + H+ [cytosol] + Phosphate [cytosol] + L-Threonine [cytosol]
   Genes: WP_085420029.1 and WP_085420030.1 and WP_085420031.1 and WP_085420032.1 and WP_085424989.1

145. L-threonine efflux transport via proton antiport (periplasm)
   L-Threonine [cytosol] + H+ [periplasm] => H+ [cytosol] + L-Threonine [periplasm]
   Genes: WP_085419777.1